L-histidine degradation into L-glutamate in Gopherus agassizii

Class: Amino-acid degradation. Proteins placed by automatic annotation (unreviewed entries).

Sub-pathway: N-formimidoyl-L-glutamate from L-histidine
Step 3 of 3: imidazolonepropionase (EC 3.5.2.7). Genes: ENSGAGG00000014796.1 (A0A452HY19)
  4-imidazolone-5-propanoate + H2O = N-formimidoyl-L-glutamate [RHEA:23660]

Not placed at a step:
Other members. Genes: ENSGAGG00000025682.1 (A0A452J6Z9)
